MapMan bin: Amino acid metabolism > biosynthesis > aspartate family > aspartate-derived amino acids > isoleucine > valine/leucine/isoleucine aminotransferase
Species: Cardamine hirsuta
Database: MapMan bin assignment (PLAZA 5.0)
Identifier: 4.1.2.2.8.6
Parent bin: Amino acid metabolism > biosynthesis > aspartate family > aspartate-derived amino acids > isoleucine

Genes assigned to this bin (6):
- CARHR279780
- CARHR010180
- CARHR010170
- CARHR158750
- CARHR040160
- CARHR095210
